Organism: Quercus lobata
Source: MapMan bin assignment (PLAZA 5.0)

Genes assigned to this bin (1):
- LOC115957637 (protein disulfide isomerase-like 2-3)

MapMan bin: Protein modification > cysteine disulfide formation > endoplasmic reticulum > protein disulfide isomerase (PDI-M)
Identifier: 18.12.1.2
Parent bin: Protein modification > cysteine disulfide formation > endoplasmic reticulum
